A KEGG organism pathway
Organism: Puccinia striiformis f. sp. tritici (wheat yellow rust fungus) (Eukaryotes > Fungi > Basidiomycetes > Pucciniomycetes)
Derived from the reference map by orthology, which does not show that the pathway is active here.

Reaction sequence 1
Step 1: L-Aspartate => 4-Phospho-L-aspartate. ATP + L-Aspartate <=> ADP + 4-Phospho-L-aspartate (R00480, EC 2.7.2.4). Catalysed by aspartate kinase: Pst134EA_016006, Pst134EA_016012, Pst134EA_016022.
Step 2: 4-Phospho-L-aspartate => L-Aspartate 4-semialdehyde. L-Aspartate 4-semialdehyde + Orthophosphate + NADP+ <=> 4-Phospho-L-aspartate + NADPH + H+ (R02291, EC 1.2.1.11). Catalysed by aspartate-semialdehyde dehydrogenase: Pst134EA_000258, Pst134EA_004883.
Step 3: L-Aspartate 4-semialdehyde <=> L-Homoserine. L-Homoserine + NAD+ <=> L-Aspartate 4-semialdehyde + NADH + H+ (R01773, EC 1.1.1.3). Catalysed by homoserine dehydrogenase: Pst134EA_005353, Pst134EA_032914. Alternatively: L-Homoserine + NADP+ <=> L-Aspartate 4-semialdehyde + NADPH + H+ (R01775, EC 1.1.1.3). Catalysed by homoserine dehydrogenase: Pst134EA_005353, Pst134EA_032914.
Step 4: L-Homoserine => O-Phospho-L-homoserine. ATP + L-Homoserine <=> ADP + O-Phospho-L-homoserine (R01771, EC 2.7.1.39). Catalysed by homoserine kinase: Pst134EA_030436.
Step 5: O-Phospho-L-homoserine => L-Threonine. O-Phospho-L-homoserine + H2O <=> L-Threonine + Orthophosphate (R01466, EC 4.2.3.1). Catalysed by threonine synthase: Pst134EA_019028.

Reaction sequence 2
Step 1: Glycine + Lipoylprotein <=> [Protein]-S8-aminomethyldihydrolipoyllysine + CO2 (R03425, EC 1.4.4.2). Catalysed by glycine cleavage system P protein (glycine dehydrogenase): Pst134EA_001059.
Step 2: [Protein]-S8-aminomethyldihydrolipoyllysine + Tetrahydrofolate <=> Dihydrolipoylprotein + 5,10-Methylenetetrahydrofolate + Ammonia (R04125, EC 2.1.2.10). Catalysed by glycine cleavage system T protein (aminomethyltransferase): Pst134EA_001096.
Step 3: Dihydrolipoylprotein => Lipoylprotein. Dihydrolipoylprotein + NAD+ <=> Lipoylprotein + NADH + H+ (R03815, EC 1.8.1.4). Catalysed by dihydrolipoyl dehydrogenase: Pst134EA_017935.
Step 4: From the substrate of step 2: Glycine + Tetrahydrofolate => Ammonia + 5,10-Methylenetetrahydrofolate. Glycine + Tetrahydrofolate + NAD+ <=> 5,10-Methylenetetrahydrofolate + Ammonia + CO2 + NADH + H+ (R01221, EC 1.4.1.27). Catalysed by glycine cleavage system P protein (glycine dehydrogenase): Pst134EA_001059; dihydrolipoyl dehydrogenase: Pst134EA_017935; glycine cleavage system T protein (aminomethyltransferase): Pst134EA_001096; glycine cleavage system H protein: Pst134EA_013495.

Reaction sequence 3
Step 1: L-Serine + L-Homocysteine => L-Cystathionine. L-Serine + L-Homocysteine <=> L-Cystathionine + H2O (R01290, EC 4.2.1.22). Catalysed by cystathionine beta-synthase: Pst134EA_000600.
Step 2: L-Cystathionine <=> L-Cysteine. L-Cystathionine + H2O <=> L-Cysteine + Ammonia + 2-Oxobutanoate (R01001, EC 4.4.1.1). Catalysed by cystathionine gamma-lyase: Pst134EA_028986.

Reaction sequence 4 (genes listed for only part of it)
Step 1: Betaine => N,N-Dimethylglycine. Reaction R13016. No gene is listed for this step.
Step 2: N,N-Dimethylglycine => Sarcosine. Reaction R01564 or R01565 or R13028. No gene is listed for this step.
Step 3: Sarcosine => Glycine. Sarcosine + H2O + Oxygen <=> Glycine + Formaldehyde + Hydrogen peroxide (R00610, EC 1.5.3.1). Catalysed by sarcosine oxidase / L-pipecolate oxidase: Pst134EA_022538.
Step 4: Glycine <=> L-Serine. 5,10-Methylenetetrahydrofolate + Glycine + H2O <=> Tetrahydrofolate + L-Serine (R00945, EC 2.1.2.1). Catalysed by glycine hydroxymethyltransferase: Pst134EA_024567.
Step 5: L-Serine => Pyruvate. L-Serine <=> Pyruvate + Ammonia (R00220, EC 4.3.1.19). Catalysed by threonine dehydratase: Pst134EA_012995.

Reaction sequence 5 (genes listed for only part of it)
Step 1: 3-Phospho-D-glycerate <=> 3-Phosphonooxypyruvate. 3-Phospho-D-glycerate + NAD+ <=> 3-Phosphonooxypyruvate + NADH + H+ (R01513, EC 1.1.1.95). Catalysed by D-3-phosphoglycerate dehydrogenase / 2-oxoglutarate reductase: Pst134EA_007053, Pst134EA_032523.
Step 2: 3-Phosphonooxypyruvate <=> O-Phospho-L-serine. O-Phospho-L-serine + 2-Oxoglutarate <=> 3-Phosphonooxypyruvate + L-Glutamate (R04173, EC 2.6.1.52). Catalysed by phosphoserine aminotransferase: Pst134EA_017408.
Step 3: O-Phospho-L-serine => L-Serine. Reaction R00582. No gene is listed for this step.

Further reactions
* Betaine aldehyde => Betaine. Betaine aldehyde + NAD+ + H2O <=> Betaine + NADH + 2 H+ (R02565, EC 1.2.1.8). Catalysed by aldehyde dehydrogenase family 7 member A1: Pst134EA_000687.
* Betaine aldehyde => Betaine. Betaine aldehyde + NADP+ + H2O <=> Betaine + NADPH + 2 H+ (R02566, EC 1.2.1.8). Catalysed by aldehyde dehydrogenase family 7 member A1: Pst134EA_000687.
* L-Threonine <=> Glycine. L-Threonine <=> Glycine + Acetaldehyde (R00751, EC 4.1.2.48). Catalysed by threonine aldolase: Pst134EA_011244.
* Glycine => Glyoxylate. Glycine + H2O + Oxygen <=> Glyoxylate + Ammonia + Hydrogen peroxide (R00366, EC 1.4.3.3). Catalysed by D-amino-acid oxidase: Pst134EA_019548.
* Aminoacetone => Methylglyoxal. Aminoacetone + H2O + Oxygen <=> Methylglyoxal + Ammonia + Hydrogen peroxide (R02529, EC 1.4.3.21). Catalysed by primary-amine oxidase: Pst134EA_029212.
* Glycine <=> Glyoxylate. Glycine + 2-Oxoglutarate <=> Glyoxylate + L-Glutamate (R00372, EC 2.6.1.44). Catalysed by alanine-glyoxylate transaminase / serine-glyoxylate transaminase / serine-pyruvate transaminase: Pst134EA_019105.
* Glycine => 5-Aminolevulinate. Succinyl-CoA + Glycine <=> 5-Aminolevulinate + CoA + CO2 (R00830, EC 2.3.1.37). Catalysed by 5-aminolevulinate synthase: Pst134EA_026655, Pst134EA_032248.
* Glycine <=> L-Allothreonine. L-Allothreonine <=> Glycine + Acetaldehyde (R06171, EC 4.1.2.48). Catalysed by threonine aldolase: Pst134EA_011244.
* L-Allothreonine => L-2-Amino-3-oxobutanoic acid. L-Allothreonine + NADP+ <=> L-2-Amino-3-oxobutanoic acid + NADPH + H+ (R10851, EC 1.1.1.381). Catalysed by 3-hydroxy acid dehydrogenase / malonic semialdehyde reductase: Pst134EA_019049.
* L-Threonine => 2-Oxobutanoate. L-Threonine <=> 2-Oxobutanoate + Ammonia (R00996, EC 4.3.1.19). Catalysed by threonine dehydratase: Pst134EA_012995.
* L-Serine <=> Hydroxypyruvate. L-Serine + Pyruvate <=> Hydroxypyruvate + L-Alanine (R00585, EC 2.6.1.51). Catalysed by alanine-glyoxylate transaminase / serine-glyoxylate transaminase / serine-pyruvate transaminase: Pst134EA_019105.
* L-Serine <=> Glycine. L-Serine + Glyoxylate <=> Hydroxypyruvate + Glycine (R00588, EC 2.6.1.45). Catalysed by alanine-glyoxylate transaminase / serine-glyoxylate transaminase / serine-pyruvate transaminase: Pst134EA_019105.
* L-Serine => L-Cysteine. L-Serine + Hydrogen sulfide <=> L-Cysteine + H2O (R00891, EC 4.2.1.22). Catalysed by cystathionine beta-synthase: Pst134EA_000600.
* L-Serine => Phosphatidylserine. CDP-diacylglycerol + L-Serine <=> CMP + Phosphatidylserine (R01800, EC 2.7.8.8). Catalysed by CDP-diacylglycerol---serine O-phosphatidyltransferase: Pst134EA_002870, Pst134EA_002874.
* L-Serine => L-Tryptophan. L-Serine + Indoleglycerol phosphate <=> L-Tryptophan + D-Glyceraldehyde 3-phosphate + H2O (R02722, EC 4.2.1.20). Catalysed by tryptophan synthase: Pst134EA_002540, Pst134EA_025750.
* D-Glycerate => 3-Phospho-D-glycerate. ATP + D-Glycerate <=> ADP + 3-Phospho-D-glycerate (R01514, EC 2.7.1.31). Catalysed by D-glycerate 3-kinase: Pst134EA_026827.
* 2-Phospho-D-glycerate <=> 3-Phospho-D-glycerate (R01518, EC 5.4.2.11). Catalysed by 2,3-bisphosphoglycerate-dependent phosphoglycerate mutase: Pst134EA_004872, Pst134EA_004907, Pst134EA_027865.

Name of this pathway: Glycine, serine and threonine metabolism - Puccinia striiformis f. sp. tritici (wheat yellow rust fungus)
KEGG pathway pstr00260
Class: Metabolism > Amino acid metabolism

Modules complete in this genome
* Cysteine biosynthesis, homocysteine + serine => cysteine (M00338)
* Threonine biosynthesis, aspartate => homoserine => threonine (M00018)
* Glycine cleavage system (M00621)
